Organism: Photobacterium frigidiphilum. Proteins placed by automatic annotation (unreviewed entries).

Sub-pathway: GDP-alpha-D-mannose from alpha-D-mannose 1-phosphate (GTP route)
Step 1 of 1: mannose-1-phosphate guanylyltransferase (EC 2.7.7.13). Genes: C9J12_02955 (A0A2T3JPF4)
  alpha-D-mannose 1-phosphate + GTP + H(+) = GDP-alpha-D-mannose + diphosphate [RHEA:15229]

Pathway: GDP-alpha-D-mannose biosynthesis (nucleotide-sugar biosynthesis) in Photobacterium frigidiphilum.
